Pathway: Polyketide sugar unit biosynthesis - Faecalibacillus intestinalis
KEGG pathway fit00523
Organism: Faecalibacillus intestinalis (Prokaryotes > Bacteria > other Bacillota > Faecalibacillus)
Projected from a reference pathway through KEGG orthologs, so not all of it need apply to this organism.
Class: Metabolism > Metabolism of terpenoids and polyketides

## dTDP-L-Rha biosynthesis, Glc-1P => dTDP-L-Rha (module M00793, complete in this genome)
(1) D-Glucose 1-phosphate => dTDP-glucose. dTTP + D-Glucose 1-phosphate <=> Diphosphate + dTDP-glucose (R02328, EC 2.7.7.24). Catalysed by glucose-1-phosphate thymidylyltransferase: rfbA (Fi14EGH31_01760).
(2) dTDP-glucose => dTDP-4-oxo-6-deoxy-D-glucose. dTDP-glucose <=> dTDP-4-oxo-6-deoxy-D-glucose + H2O (R06513, EC 4.2.1.46). Catalysed by dTDP-glucose 4,6-dehydratase: Fi14EGH31_01740.
(3) dTDP-4-oxo-6-deoxy-D-glucose <=> dTDP-4-dehydro-beta-L-rhamnose (R06514, EC 5.1.3.13). Catalysed by dTDP-4-dehydrorhamnose 3,5-epimerase: rfbC (Fi14EGH31_01750).
(4) dTDP-4-dehydro-beta-L-rhamnose => dTDP-L-rhamnose. dTDP-L-rhamnose + NADP+ <=> dTDP-4-dehydro-beta-L-rhamnose + NADPH + H+ (R02777, EC 1.1.1.133). Catalysed by dTDP-4-dehydrorhamnose reductase: Fi14EGH31_20300, rmlD (Fi14EGH31_26550).

## Modules complete in this genome
  dTDP-L-Rha biosynthesis, Glc-1P => dTDP-L-Rha (M00793)
